TCA cycle in Frankia discariae BCU110501
Subsystem of EMBL GEMs Frankia discariae BCU110501, a genome-scale metabolic model of Frankia discariae BCU110501. It holds 4 reactions and 6 genes.
The model file names no subsystems; reactions are grouped by the subsystem or pathway that their identifiers have in BiGG, VMH, KEGG or MetaCyc, so a group may be only a fragment of its pathway.

- 2-Oxoglutarate + CoA + H+ + Oxidized ferredoxin → CO2 + Succinyl-CoA + Reduced ferredoxin in the cytosol. 2-oxoglutarate synthase (rev) (EC 1.2.7.3), no gene assigned.
- ATP + Bicarbonate + Pyruvate → ADP + H+ + Oxaloacetate + Phosphate in the cytosol. Pyruvate carboxylase (EC 6.4.1.1), encoded by WP_018500165.1 or WP_018500395.1 or WP_020458608.1.
- NAD+ + Dihydrolipoamide → H+ + NADH + Lipoamide in the cytosol. Pyruvate dehydrogenase (dihydrolipoamide dehydrogenase) reversible (EC 1.8.1.4), encoded by WP_018502707.1 or (WP_018501449.1 and WP_035750962.1).
- 2-Oxoglutarate + H+ + Lipoamide ⇌ CO2 + S Succinyldihydrolipoamide in the cytosol. Oxoglutarate dehydrogenase (lipoamide) (EC 1.2.4.2), no gene assigned.